A KEGG organism pathway
Organism: Tetragenococcus halophilus NBRC 12172 (Prokaryotes > Bacteria > Bacilli > Tetragenococcus)
Derived from the reference map by orthology, which does not show that the pathway is active here.

Genes
* eno (TEH_17720): enolase [K01689; EC 4.2.1.11]
* pnpA (TEH_05600): polynucleotide phosphorylase [K00962; EC 2.7.7.8]
* rnr (TEH_17690): ribonuclease R [K12573; EC 3.1.13.1]
* TEH_01790: putative RNA helicase [K05592; EC 5.6.2.7]
* recQ (TEH_20060): ATP-dependent DNA helicase RecQ [K03654; EC 5.6.2.4]
* recQ (TEH_01580): ATP-dependent DNA helicase RecQ [K03654; EC 5.6.2.4]
* rho (TEH_09890): transcription termination factor Rho [K03628]
* TEH_00370: hypothetical protein [K18682; EC 3.1.-.-]
* TEH_09730: ribonuclease J [K12574; EC 3.1.-.-]
* TEH_03290: ribonuclease J [K12574; EC 3.1.-.-]
* pfk (TEH_08970): 6-phosphofructokinase [K00850; EC 2.7.1.11]
* dnaK (TEH_13000): chaperone protein DnaK [K04043]
* groEL (TEH_11250): 60 kDa chaperonin [K04077; EC 5.6.1.7]

This pathway is RNA degradation - Tetragenococcus halophilus NBRC 12172.
KEGG pathway thl03018
Class: Genetic Information Processing > Folding, sorting and degradation

The correct processing, quality control and turnover of cellular RNA molecules are critical to many aspects in the expression of genetic information. In eukaryotes, two major pathways of mRNA decay exist and both pathways are initiated by poly(A) shortening of the mRNA. In the 5' to 3' pathway, this is followed by decapping which then permits the 5' to 3' exonucleolytic degradation of transcripts. In the 3' to 5' pathway, the exosome, a large multisubunit complex, plays a key role. The exosome exists in archaeal cells, too. In bacteria, endoribonuclease E, a key enzyme involved in RNA decay and processing, organizes a protein complex called degradosome. RNase E or R interacts with the phosphate-dependent exoribonuclease polynucleotide phosphorylase, DEAD-box helicases, and additional factors in the RNA-degrading complex.
